One subsystem of pAo_NRRL_5589 (panAsp-GEM), a genome-scale metabolic model of Aspergillus oryzae: 30 reactions and 39 genes.

1. Diacylglycerol pyrophosphate phosphatase, EC 3.1.3.-, 3.1.3.4
   diacylglycerol pyrophosphate -> phosphatidate + phosphate  (cytoplasm)
   Genes: cluster_13098 or cluster_6304

2. Diacylglycerol pyrophosphate phosphatase, EC 3.1.3.-, 3.1.3.4
   phosphatidate -> diglycerides + phosphate  (cytoplasm)
   Genes: cluster_11096 or cluster_13098 or cluster_4379 or cluster_6304

3. Ethanolaminephosphotransferase., EC 2.7.8.1
   CDP-ethanolamine + diglycerides <-> CMP + phosphatidylethanolamines  (cytoplasm)
   Genes: cluster_8604

4. Phospholipase A, EC 3.1.1.4, 3.1.1.32
   phosphatidylethanolamines + acyl-carrier protein -> L-lysophosphatidylethanolamine + acyl-[acp] (for phospholipids)  (cytoplasm)
   Genes: cluster_2286

5. Glycerol-3-phosphate acyltransferase, EC 2.3.1.15
   sn-glycerol 3-phosphate + acyl-[acp] (for phospholipids) -> 1-acyl-sn-glycerol 3-phosphate + acyl-carrier protein  (cytoplasm)
   Genes: cluster_3732 or cluster_4545

6. Phospholipase A, EC 3.1.1.4, 3.1.1.32
   phosphatidylcholines + acyl-carrier protein -> lysophosphatidylcholine + acyl-[acp] (for phospholipids)  (cytoplasm)
   Genes: cluster_2286

7. Glycerol-3-phosphate acyltransferase, EC 2.3.1.15
   glycerone phosphate + acyl-[acp] (for phospholipids) -> acylglycerone phosphates + acyl-carrier protein  (cytoplasm)
   Genes: cluster_3732 or cluster_4545

8. Acylglycerone-phosphate reductase, EC 1.1.1.101
   acylglycerone phosphates + NADPH -> 1-acyl-sn-glycerol 3-phosphate + NADP(+)  (cytoplasm)
   Genes: cluster_13637 or cluster_3243

9. 1-acylglycerol-3-phosphate acyltransferase, EC 2.3.1.51
   1-acyl-sn-glycerol 3-phosphate + acyl-[acp] (for phospholipids) -> phosphatidate + acyl-carrier protein  (cytoplasm)
   Genes: cluster_1702

10. Phosphatidate cytidylyltransferase, EC 2.7.7.41
   CTP + phosphatidate <-> CDP-diacylglycerols + diphosphate  (cytoplasm)
   Genes: cluster_654 or cluster_8892

11. Phosphatidylserine synthase, EC 2.7.8.8
   CDP-diacylglycerols + L-serine <-> CMP + phosphatidylserine  (cytoplasm)
   Genes: cluster_8458

12. Phosphatidylserine decarboxylase, EC 4.1.1.65
   phosphatidylserine -> CO2 + phosphatidylethanolamines  (cytoplasm)

13. Phosphatidylethanolamine N-methyltransferase, EC 2.1.1.17
   phosphatidylethanolamines + S-adenosyl-L-methionine -> phosphatidyl-N-methylethanolamines + S-adenosyl-L-homocysteine  (cytoplasm)
   Genes: cluster_1171

14. Phospholipid methyltransferase, EC 2.1.1.71
   phosphatidyl-N-methylethanolamines + S-adenosyl-L-methionine -> phosphatidyl-N-dimethylethanolamine + S-adenosyl-L-homocysteine  (cytoplasm)
   Genes: cluster_15681

15. Phospholipid methyltransferase, EC 2.1.1.71
   phosphatidyl-N-dimethylethanolamine + S-adenosyl-L-methionine -> phosphatidylcholines + S-adenosyl-L-homocysteine  (cytoplasm)
   Genes: cluster_15681

16. Phospholipase D, EC 3.1.4.4
   H2O + phosphatidylcholines -> choline + phosphatidate  (cytoplasm)
   Genes: cluster_1149 or cluster_2861 or cluster_393

17. Spontaneous conversion
   ammonium hydroxide + phosphatidate -> H2O + phosphatidylamine  (cytoplasm)

18. Phosphatidylinositol synthase, EC 2.7.8.11
   CDP-diacylglycerols + myo-inositol -> CMP + 1-phosphatidyl-1D-myo-inositols  (cytoplasm)
   Genes: cluster_12391 or cluster_5152

19. Phosphatidylinositol 3-kinase, EC 2.7.1.137
   ATP + 1-phosphatidyl-1D-myo-inositols -> ADP + 1-phosphatidyl-1D-myo-inositol 3-phosphates  (cytoplasm)
   Genes: cluster_149 or cluster_150 or cluster_2812 or cluster_52

20. Phosphatidylinositol-3,4,5-trisphosphate 3-phosphatase, EC 3.1.3.67
   H2O + 1-phosphatidyl-1D-myo-inositol 3-phosphates -> 1-phosphatidyl-1D-myo-inositol 4,5-bisphosphates + phosphate  (cytoplasm)

21. Phosphoinositide phospholipase C, EC 3.1.4.11
   1-phosphatidyl-1D-myo-inositol 4,5-bisphosphates -> diglycerides + 1D-myo-inositol 1,4,5-trisphosphate  (cytoplasm)
   Genes: cluster_1396 or cluster_1618 or cluster_7611 or cluster_9002

22. Ethanolaminephosphotransferase., EC 2.7.8.2
   CDP-choline + diglycerides -> CMP + phosphatidylcholines  (cytoplasm)
   Genes: cluster_2561 or cluster_8604

23. Phosphatidylinositol 4-kinase, EC 2.7.1.67
   ATP + 1-phosphatidyl-1D-myo-inositols -> ADP + 1-phosphatidyl-1D-myo-inositol 4-phosphates  (cytoplasm)
   Genes: cluster_312 or cluster_333

24. Phosphatidylinositol-4-phosphate 5-kinase, EC 2.7.1.68
   ATP + 1-phosphatidyl-1D-myo-inositol 4-phosphates -> ADP + 1-phosphatidyl-1D-myo-inositol 4,5-bisphosphates  (cytoplasm)
   Genes: cluster_2857

25. Lysophospholipase, EC 3.1.1.5
   H2O + lysophosphatidylcholine -> monocarboxylic acid anion + Glycerophosphocholine  (cytoplasm)
   Genes: cluster_14673 or cluster_225 or cluster_4964

26. Phosphatidylglycerol phosphate phosphatase, EC 3.1.3.27
   phosphatidylglycerophosphate -> phosphatidylglycerol + phosphate  (mitochondrion)

27. Phosphatidate cytidylyltransferase, EC 2.7.7.41
   CTP + phosphatidate <-> CDP-diacylglycerols + diphosphate  (mitochondrion)
   Genes: cluster_654 or cluster_8892

28. CDP-diacylglycerol-glycerol-3-phosphate 3-phosphatidyltransferase, EC 2.7.8.5
   CDP-diacylglycerols + sn-glycerol 3-phosphate -> cardiolipin + CMP  (mitochondrion)
   Genes: cluster_6647

29. Phosphatidylserine synthase, EC 2.7.8.8
   CDP-diacylglycerols + L-serine <-> CMP + phosphatidylserine  (mitochondrion)
   Genes: cluster_8458

30. Phosphatidylserine decarboxylase, EC 4.1.1.65
   phosphatidylserine -> CO2 + phosphatidylethanolamines  (mitochondrion)
   Genes: cluster_1862 or cluster_7114

Genes: cluster_3732, cluster_4545, cluster_11096, cluster_13098, cluster_4379, cluster_6304, cluster_6647, cluster_8604, cluster_2561, cluster_1702, cluster_654, cluster_8892, cluster_8458, cluster_12391, cluster_5152, cluster_1862, cluster_7114, cluster_13637, cluster_3243, cluster_149, cluster_150, cluster_2812, cluster_52, cluster_312, cluster_333, cluster_2857, cluster_1396, cluster_1618, cluster_7611, cluster_9002, cluster_2286, cluster_1149, cluster_2861, cluster_393, cluster_14673, cluster_225, cluster_4964, cluster_1171, cluster_15681

Subsystem: Phospholipid metabolism